Pathway: Sulfur relay system - Flavobacterium humidisoli
KEGG pathway fhu04122
Organism: Flavobacterium humidisoli (Prokaryotes > Bacteria > Bacteroidota > Flavobacterium)
Projected from a reference pathway through KEGG orthologs, so not all of it need apply to this organism.
Class: Genetic Information Processing > Folding, sorting and degradation

[Interactions and regulation (reference wiring, genes placed by orthology)]
* M0M44_14105 [iscS]/M0M44_19835 [iscS] activates M0M44_14635 [TST].
* M0M44_21560 [moaD] binds M0M44_08245 [moeB]/M0M44_21555 [moeZR].
* M0M44_21560 [moaD] activates M0M44_21545 [MOCS2B].
* M0M44_14105 [iscS]/M0M44_19835 [iscS] activates M0M44_08245 [moeB]/M0M44_21555 [moeZR].

[Genes]
* M0M44_14105: cysteine desulfurase [K04487; EC 2.8.1.7]
* M0M44_19835: cysteine desulfurase [K04487; EC 2.8.1.7]
* M0M44_14635: sulfurtransferase [K01011; EC 2.8.1.1, 2.8.1.2]
* mnmA (M0M44_13430): tRNA 2-thiouridine(34) synthase MnmA [K00566; EC 2.8.1.13]
* M0M44_21545: molybdenum cofactor biosynthesis protein MoaE [K03635; EC 2.8.1.12]
* moaA (M0M44_21535): GTP 3',8-cyclase MoaA [K03639; EC 4.1.99.22]
* M0M44_21560: MoaD/ThiS family protein [K03636]
* M0M44_08245: HesA/MoeB/ThiF family protein [K21029; EC 2.7.7.80]
* M0M44_21555: HesA/MoeB/ThiF family protein [K21147; EC 2.7.7.80, 2.7.7.-, 2.8.1.11, 2.8.1.-]
* thiS (M0M44_08280): sulfur carrier protein ThiS [K03154]
